Organism: Opitutus terrae PB90-1, genome GCF_000019965.1 (Verrucomicrobiota); 32 of 33 orthologous groups of one pathway present.

- RplA, Ribosomal protein L1 (COG0081): OTER_RS01170 (WP_012373064.1, 232 aa)
- RplB, Ribosomal protein L2 (COG0090): OTER_RS01110 (WP_012373052.1, 288 aa)
- RplC, Ribosomal protein L3 (COG0087): OTER_RS01125 (WP_012373055.1, 216 aa)
- RplD, Ribosomal protein L4 (COG0088): OTER_RS01120 (WP_012373054.1, 210 aa)
- RplE, Ribosomal protein L5 (COG0094): OTER_RS01065 (WP_012373043.1, 192 aa)
- RplF, Ribosomal protein L6P/L9E (COG0097): OTER_RS01050 (WP_012373040.1, 178 aa)
- RplI, Ribosomal protein L9 (COG0359): OTER_RS11810 (WP_012375151.1, 170 aa)
- RplJ, Ribosomal protein L10 (COG0244): OTER_RS01165 (WP_012373063.1, 164 aa)
- RplK, Ribosomal protein L11 (COG0080): OTER_RS01175 (WP_012373065.1, 141 aa)
- RplL, Ribosomal protein L7/L12 (COG0222): OTER_RS01160 (WP_012373062.1, 129 aa)
- RplM, Ribosomal protein L13 (COG0102): OTER_RS03525 (WP_012373524.1, 142 aa)
- RplN, Ribosomal protein L14 (COG0093): OTER_RS01075 (WP_012373045.1, 121 aa)
- RplO, Ribosomal protein L15 (COG0200): OTER_RS01035 (WP_012373037.1, 148 aa)
- RplP, Ribosomal protein L16/L10AE (COG0197): OTER_RS01090 (WP_012373048.1, 140 aa)
- RplQ, Ribosomal protein L17 (COG0203): OTER_RS00995 (WP_012373029.1, 171 aa)
- RplR, Ribosomal protein L18 (COG0256): OTER_RS01045 (WP_012373039.1, 120 aa)
- RplS, Ribosomal protein L19 (COG0335): OTER_RS15695 (WP_012375910.1, 144 aa)
- RplT, Ribosomal protein L20 (COG0292): OTER_RS11945 (WP_012375174.1, 127 aa)
- RplU, Ribosomal protein L21 (COG0261): OTER_RS15900 (WP_012375950.1, 104 aa)
- RplV, Ribosomal protein L22 (COG0091): OTER_RS01100 (WP_012373050.1, 113 aa)
- RplW, Ribosomal protein L23 (COG0089): OTER_RS01115 (WP_012373053.1, 93 aa)
- RplX, Ribosomal protein L24 (COG0198): OTER_RS01070 (WP_012373044.1, 92 aa)
- RplY, Ribosomal protein L25 (general stress protein Ctc) (COG1825): OTER_RS11565 (WP_012375104.1, 272 aa)
- RpmA, Ribosomal protein L27 (COG0211): OTER_RS15895 (WP_012375949.1, 81 aa)
- RpmB, Ribosomal protein L28 (COG0227): OTER_RS19125 (WP_012376589.1, 76 aa)
- RpmC, Ribosomal protein L29 (COG0255): OTER_RS01085 (WP_012373047.1, 66 aa)
- RpmE, Ribosomal protein L31 (COG0254): OTER_RS18330 (WP_012376435.1, 83 aa)
- RpmF, Ribosomal protein L32 (COG0333): OTER_RS18180 (WP_012376405.1, 59 aa)
- RpmG, Ribosomal protein L33 (COG0267): OTER_RS23155 (WP_012377375.1, 54 aa)
- RpmH, Ribosomal protein L34 (COG0230): OTER_RS25085 (WP_012374297.1, 45 aa)
- RpmI, Ribosomal protein L35 (COG0291): OTER_RS11940 (WP_012375173.1, 64 aa)
- RpmJ, Ribosomal protein L36 (COG0257): OTER_RS25375 (WP_012376436.1, 41 aa)
Not found in this genome: RpmD (COG1841)

Pathway or system: Ribosome 50S subunit.
